IMP biosynthesis via de novo pathway in Agromyces atrinae

Class: Purine metabolism. Proteins placed by automatic annotation (unreviewed entries).

Sub-pathway: IMP from 5-formamido-1-(5-phospho-D-ribosyl)imidazole-4-carboxamide
Step 1 of 1: IMP cyclohydrolase (EC 3.5.4.10); phosphoribosylaminoimidazolecarboxamide formyltransferase (EC 2.1.2.3). Genes: purH (ESP50_05925, A0A4Q2MBQ7)
  IMP + H2O = 5-formamido-1-(5-phospho-D-ribosyl)imidazole-4-carboxamide [RHEA:18445]
  (6R)-10-formyltetrahydrofolate + 5-amino-1-(5-phospho-beta-D-ribosyl)imidazole-4-carboxamide = 5-formamido-1-(5-phospho-D-ribosyl)imidazole-4-carboxamide + (6S)-5,6,7,8-tetrahydrofolate [RHEA:22192]

Sub-pathway: N(1)-(5-phospho-D-ribosyl)glycinamide from 5-phospho-alpha-D-ribose 1-diphosphate
Step 1 of 2: amidophosphoribosyltransferase (EC 2.4.2.14). Genes: purF (ESP50_14525, A0A4Q2M1C5)
  5-phospho-beta-D-ribosylamine + L-glutamate + diphosphate = 5-phospho-alpha-D-ribose 1-diphosphate + L-glutamine + H2O [RHEA:14905]
Step 2 of 2: phosphoribosylamine--glycine ligase (EC 6.3.4.13). Genes: purD (ESP50_00045, A0A4V1R2M1)
  5-phospho-beta-D-ribosylamine + glycine + ATP = N(1)-(5-phospho-beta-D-ribosyl)glycinamide + ADP + phosphate + H(+) [RHEA:17453]

Sub-pathway: N(2)-formyl-N(1)-(5-phospho-D-ribosyl)glycinamide from N(1)-(5-phospho-D-ribosyl)glycinamide (10-formyl THF route)
Step 1 of 1: phosphoribosylglycinamide formyltransferase 1 (EC 2.1.2.2). Genes: purN (ESP50_05930, A0A4Q2MAH5)
  N(1)-(5-phospho-beta-D-ribosyl)glycinamide + (6R)-10-formyltetrahydrofolate = N(2)-formyl-N(1)-(5-phospho-beta-D-ribosyl)glycinamide + (6S)-5,6,7,8-tetrahydrofolate + H(+) [RHEA:15053]

Sub-pathway: 5-amino-1-(5-phospho-D-ribosyl)imidazole from N(2)-formyl-N(1)-(5-phospho-D-ribosyl)glycinamide
Step 1 of 2: phosphoribosylformylglycinamidine synthase (EC 6.3.5.3). Genes: purL (ESP50_00115, A0A4Q2M6T4)
  N(2)-formyl-N(1)-(5-phospho-beta-D-ribosyl)glycinamide + L-glutamine + ATP + H2O = 2-formamido-N(1)-(5-O-phospho-beta-D-ribosyl)acetamidine + L-glutamate + ADP + phosphate + H(+) [RHEA:17129]
Step 1 of 2: phosphoribosylformylglycinamidine synthase (EC 6.3.5.3); glutaminase (EC 3.5.1.2). Genes: purQ (ESP50_00095, A0A4Q2M641)
  N(2)-formyl-N(1)-(5-phospho-beta-D-ribosyl)glycinamide + L-glutamine + ATP + H2O = 2-formamido-N(1)-(5-O-phospho-beta-D-ribosyl)acetamidine + L-glutamate + ADP + phosphate + H(+) [RHEA:17129]
  L-glutamine + H2O = L-glutamate + NH4(+) [RHEA:15889]
Step 2 of 2: phosphoribosylformylglycinamidine cyclo-ligase (EC 6.3.3.1). Genes: purM (ESP50_14515, A0A4Q2M639)
  2-formamido-N(1)-(5-O-phospho-beta-D-ribosyl)acetamidine + ATP = 5-amino-1-(5-phospho-beta-D-ribosyl)imidazole + ADP + phosphate + H(+) [RHEA:23032]

Sub-pathway: 5-amino-1-(5-phospho-D-ribosyl)imidazole-4-carboxylate from 5-amino-1-(5-phospho-D-ribosyl)imidazole (N5-CAIR route)
Step 1 of 2: 5-(carboxyamino)imidazole ribonucleotide synthase (EC 6.3.4.18). Genes: purK (ESP50_05510, A0A4V1R2J5)
  5-amino-1-(5-phospho-beta-D-ribosyl)imidazole + hydrogencarbonate + ATP = 5-carboxyamino-1-(5-phospho-D-ribosyl)imidazole + ADP + phosphate + 2 H(+) [RHEA:19317]
Step 2 of 2: 5-(carboxyamino)imidazole ribonucleotide mutase (EC 5.4.99.18). Genes: purE (ESP50_05505, A0A4Q2MC59)
  5-carboxyamino-1-(5-phospho-D-ribosyl)imidazole + H(+) = 5-amino-1-(5-phospho-D-ribosyl)imidazole-4-carboxylate [RHEA:13193]

Sub-pathway: 5-amino-1-(5-phospho-D-ribosyl)imidazole-4-carboxamide from 5-amino-1-(5-phospho-D-ribosyl)imidazole-4-carboxylate
Step 1 of 2: phosphoribosylaminoimidazolesuccinocarboxamide synthase (EC 6.3.2.6). Genes: purC (ESP50_00050, A0A4Q2M8F6)
  5-amino-1-(5-phospho-D-ribosyl)imidazole-4-carboxylate + L-aspartate + ATP = (2S)-2-[5-amino-1-(5-phospho-beta-D-ribosyl)imidazole-4-carboxamido]succinate + ADP + phosphate + 2 H(+) [RHEA:22628]
Step 2 of 2: adenylosuccinate lyase (EC 4.3.2.2). Genes: ESP50_01870 (A0A4Q2M982)
  (2S)-2-[5-amino-1-(5-phospho-beta-D-ribosyl)imidazole-4-carboxamido]succinate = 5-amino-1-(5-phospho-beta-D-ribosyl)imidazole-4-carboxamide + fumarate [RHEA:23920]
  N(6)-(1,2-dicarboxyethyl)-AMP = fumarate + AMP [RHEA:16853]

Sub-pathway: formate from 10-formyl-5,6,7,8-tetrahydrofolate
Step 1 of 1: formyltetrahydrofolate deformylase (EC 3.5.1.10). Genes: purU (ESP50_05840, A0A4Q2M685)
  (6R)-10-formyltetrahydrofolate + H2O = (6S)-5,6,7,8-tetrahydrofolate + formate + H(+) [RHEA:19833]
